MapMan bin: Cellular respiration > oxidative phosphorylation > NADH dehydrogenase complex > non-core modules > beta subcomplex > component NDUFB2
Species: Marchantia polymorpha
Database: MapMan bin assignment (PLAZA 5.0)
Identifier: 2.4.1.4.2.2
Parent bin: Cellular respiration > oxidative phosphorylation > NADH dehydrogenase complex > non-core modules > beta subcomplex

Genes assigned to this bin (2):
- Mapoly0103s0030
- Mapoly0108s0047
